Formaldehyde degradation in Microvirga tunisiensis

Class: One-carbon metabolism. Proteins placed by automatic annotation (unreviewed entries).

Sub-pathway: formate from formaldehyde (glutathione route)
Step 1 of 3: S-(hydroxymethyl)glutathione synthase (EC 4.4.1.22). Genes: gfa (FS320_32580, A0A5N7MSR9)
  S-(hydroxymethyl)glutathione = glutathione + formaldehyde [RHEA:22488]
